Aminoacyl-tRNA synthetases in Desulfocurvibacter africanus sub africanus Walvis Bay

Genome GCF_000212675.2 (Thermodesulfobacteriota); 23 of 26 orthologous groups present.

- AlaS, Alanyl-tRNA synthetase (COG0013; EC 6.1.1.7): DESAF_RS10370 (WP_014260141.1, 879 aa)
  tRNA(Ala) + L-alanine + ATP = L-alanyl-tRNA(Ala) + AMP + diphosphate
- AsnS, Aspartyl/asparaginyl-tRNA synthetase (COG0017; EC 6.1.1.22): DESAF_RS15405 (WP_014261022.1, 460 aa)
  tRNA(Asn) + L-asparagine + ATP = L-asparaginyl-tRNA(Asn) + AMP + diphosphate + H(+)
- ArgS, Arginyl-tRNA synthetase (COG0018; EC 6.1.1.19): DESAF_RS13700 (WP_014260733.1, 553 aa)
  tRNA(Arg) + L-arginine + ATP = L-arginyl-tRNA(Arg) + AMP + diphosphate
- AspS, Aspartyl-tRNA synthetase (COG0173; EC 6.1.1.12): DESAF_RS02750 (WP_014258747.1, 609 aa)
  tRNA(Asp) + L-aspartate + ATP = L-aspartyl-tRNA(Asp) + AMP + diphosphate
- CysS, Cysteinyl-tRNA synthetase (COG0215; EC 6.1.1.16): DESAF_RS11340 (WP_014260301.1, 779 aa), DESAF_RS12425 (WP_014260503.1, 485 aa)
  tRNA(Cys) + L-cysteine + ATP = L-cysteinyl-tRNA(Cys) + AMP + diphosphate
- GatA, Asp-tRNAAsn/Glu-tRNAGln amidotransferase A subunit or related amidase (COG0154; EC 6.3.5.7): DESAF_RS10670 (WP_014260196.1, 493 aa)
  L-glutamyl-tRNA(Gln) + L-glutamine + ATP + H2O = L-glutaminyl-tRNA(Gln) + L-glutamate + ADP + phosphate + H(+)
- GatB, Asp-tRNAAsn/Glu-tRNAGln amidotransferase B subunit (COG0064): DESAF_RS14315 (WP_014260839.1, 477 aa)
- GatC, Asp-tRNAAsn/Glu-tRNAGln amidotransferase C subunit (COG0721): DESAF_RS10675 (WP_014260197.1, 94 aa)
- GlyS, Glycyl-tRNA synthetase beta subunit (COG0751; EC 6.1.1.14): DESAF_RS13675 (WP_014260730.1, 696 aa)
  tRNA(Gly) + glycine + ATP = glycyl-tRNA(Gly) + AMP + diphosphate
- GlyQ, Glycyl-tRNA synthetase alpha subunit (COG0752; EC 6.1.1.14): DESAF_RS13670 (WP_014260729.1, 294 aa)
  tRNA(Gly) + glycine + ATP = glycyl-tRNA(Gly) + AMP + diphosphate
- HisS, Histidyl-tRNA synthetase (COG0124; EC 6.1.1.21): DESAF_RS02745 (WP_041281570.1, 413 aa)
  tRNA(His) + L-histidine + ATP = L-histidyl-tRNA(His) + AMP + diphosphate + H(+)
- IleS, Isoleucyl-tRNA synthetase (COG0060; EC 6.1.1.5): DESAF_RS14655 (WP_014260890.1, 939 aa)
  tRNA(Ile) + L-isoleucine + ATP = L-isoleucyl-tRNA(Ile) + AMP + diphosphate
- LeuS, Leucyl-tRNA synthetase (COG0495; EC 6.1.1.4): DESAF_RS11735 (WP_014260371.1, 833 aa)
  tRNA(Leu) + L-leucine + ATP = L-leucyl-tRNA(Leu) + AMP + diphosphate
- LysU, Lysyl-tRNA synthetase (class II) (COG1190; EC 6.1.1.6): DESAF_RS13785 (WP_014260748.1, 523 aa)
  tRNA(Lys) + L-lysine + ATP = L-lysyl-tRNA(Lys) + AMP + diphosphate
- MetG, Methionyl-tRNA synthetase (COG0143; EC 6.1.1.10): DESAF_RS13835 (WP_014260757.1, 660 aa)
  tRNA(Met) + L-methionine + ATP = L-methionyl-tRNA(Met) + AMP + diphosphate
- PheS, Phenylalanyl-tRNA synthetase alpha subunit (COG0016; EC 6.1.1.20): DESAF_RS04040 (WP_014258987.1, 350 aa)
  tRNA(Phe) + L-phenylalanine + ATP = L-phenylalanyl-tRNA(Phe) + AMP + diphosphate + H(+)
- PheT, Phenylalanyl-tRNA synthetase beta subunit (COG0072; EC 6.1.1.20): DESAF_RS04045 (WP_014258988.1, 806 aa)
  tRNA(Phe) + L-phenylalanine + ATP = L-phenylalanyl-tRNA(Phe) + AMP + diphosphate + H(+)
- ProS, Prolyl-tRNA synthetase (COG0442; EC 6.1.1.15): DESAF_RS14835 (WP_014260923.1, 576 aa)
  tRNA(Pro) + L-proline + ATP = L-prolyl-tRNA(Pro) + AMP + diphosphate
- SerS, Seryl-tRNA synthetase (COG0172; EC 6.1.1.11): DESAF_RS09800 (WP_014260039.1, 426 aa)
  (1) tRNA(Ser) + L-serine + ATP = L-seryl-tRNA(Ser) + AMP + diphosphate + H(+). (2) tRNA(Sec) + L-serine + ATP = L-seryl-tRNA(Sec) + AMP + diphosphate + H(+)
- TrpS, Tryptophanyl-tRNA synthetase (COG0180; EC 6.1.1.2): DESAF_RS16975 (WP_014261299.1, 330 aa)
  tRNA(Trp) + L-tryptophan + ATP = L-tryptophyl-tRNA(Trp) + AMP + diphosphate + H(+)
- TyrS, Tyrosyl-tRNA synthetase (COG0162; EC 6.1.1.1): DESAF_RS07950 (WP_014259706.1, 418 aa)
  tRNA(Tyr) + L-tyrosine + ATP = L-tyrosyl-tRNA(Tyr) + AMP + diphosphate + H(+)
- ThrS, Threonyl-tRNA synthetase (COG0441; EC 6.1.1.3): DESAF_RS04020 (WP_014258986.1, 655 aa)
  tRNA(Thr) + L-threonine + ATP = L-threonyl-tRNA(Thr) + AMP + diphosphate + H(+)
- ValS, Valyl-tRNA synthetase (COG0525; EC 6.1.1.9): DESAF_RS07265 (WP_014259582.1, 893 aa)
  tRNA(Val) + L-valine + ATP = L-valyl-tRNA(Val) + AMP + diphosphate
Not found in this genome: GRS1 (COG0423), LysS (COG1384), SepRS (COG2024)
